Organism: Gossypium hirsutum
Source: MapMan bin assignment (PLAZA 5.0)

Genes assigned to this bin (12):
Gohir.D11G134300, Gohir.D11G134200, Gohir.D11G134150, Gohir.D05G283088, Gohir.A05G281850, Gohir.D04G122900, Gohir.A04G084100, Gohir.A05G281700, Gohir.A11G128500, Gohir.A05G281800, Gohir.A11G128400, Gohir.A05G295300

MapMan bin: Protein homeostasis > proteolysis > protease inhibitor activities > PR6 protease inhibitor
Identifier: 19.4.6.4
Parent bin: Protein homeostasis > proteolysis > protease inhibitor activities
